A KEGG organism pathway
Organism: Candidatus Walczuchella monophlebidarum (Prokaryotes > Bacteria > Bacteroidota > Walczuchella)
Projected from a reference pathway through KEGG orthologs, so not all of it need apply to this organism.
Only part of this genome's gene assignments is listed here.

[Reaction sequence 1 (genes listed for only part of it)]
1) Phosphoenolpyruvate + D-Erythrose 4-phosphate => 2-Dehydro-3-deoxy-D-arabino-heptonate 7-phosphate. Reaction R01826.
2) 2-Dehydro-3-deoxy-D-arabino-heptonate 7-phosphate => 3-Dehydroquinate. 2-Dehydro-3-deoxy-D-arabino-heptonate 7-phosphate <=> 3-Dehydroquinate + Orthophosphate (R03083, EC 4.2.3.4). Catalysed by 3-dehydroquinate synthase: aroB (FNIIJ_094).
3) 3-Dehydroquinate <=> 3-Dehydroshikimate. 3-Dehydroquinate <=> 3-Dehydroshikimate + H2O (R03084, EC 4.2.1.10). Catalysed by 3-dehydroquinate dehydratase II: aroD (FNIIJ_297).
4) 3-Dehydroshikimate <=> Shikimate. Reaction R02413.
5) Shikimate => Shikimate 3-phosphate. ATP + Shikimate <=> ADP + Shikimate 3-phosphate (R02412, EC 2.7.1.71). Catalysed by shikimate kinase: aroK (FNIIJ_087).
6) Shikimate 3-phosphate <=> 5-O-(1-Carboxyvinyl)-3-phosphoshikimate. Phosphoenolpyruvate + Shikimate 3-phosphate <=> Orthophosphate + 5-O-(1-Carboxyvinyl)-3-phosphoshikimate (R03460, EC 2.5.1.19). Catalysed by 3-phosphoshikimate 1-carboxyvinyltransferase: aroA (FNIIJ_237).
7) 5-O-(1-Carboxyvinyl)-3-phosphoshikimate => Chorismate. 5-O-(1-Carboxyvinyl)-3-phosphoshikimate <=> Chorismate + Orthophosphate (R01714, EC 4.2.3.5). Catalysed by chorismate synthase: aroC (FNIIJ_096).

[Reaction sequence 2 (genes listed for only part of it)]
1) Chorismate => Anthranilate. Chorismate + Ammonia <=> Anthranilate + Pyruvate + H2O (R00985, EC 4.1.3.27). Catalysed by anthranilate synthase component I: trpE (FNIIJ_170); anthranilate synthase component II: trpG (FNIIJ_171). Alternatively: Chorismate + L-Glutamine <=> Anthranilate + Pyruvate + L-Glutamate (R00986, EC 4.1.3.27). Catalysed by anthranilate synthase component I: trpE; anthranilate synthase component II: trpG.
2) Anthranilate <=> N-(5-Phospho-D-ribosyl)anthranilate. N-(5-Phospho-D-ribosyl)anthranilate + Diphosphate <=> Anthranilate + 5-Phospho-alpha-D-ribose 1-diphosphate (R01073, EC 2.4.2.18). Catalysed by anthranilate phosphoribosyltransferase: trpD (FNIIJ_172).
3) N-(5-Phospho-D-ribosyl)anthranilate <=> 1-(2-Carboxyphenylamino)-1-deoxy-D-ribulose 5-phosphate (R03509, EC 5.3.1.24). Catalysed by phosphoribosylanthranilate isomerase: trpF (FNIIJ_174).
4) 1-(2-Carboxyphenylamino)-1-deoxy-D-ribulose 5-phosphate <=> Indoleglycerol phosphate. Reaction R03508.
5) Indoleglycerol phosphate <=> L-Tryptophan. L-Serine + Indoleglycerol phosphate <=> L-Tryptophan + D-Glyceraldehyde 3-phosphate + H2O (R02722, EC 4.2.1.20). Catalysed by tryptophan synthase alpha chain: trpA (FNIIJ_176); tryptophan synthase beta chain: trpB (FNIIJ_175).

[Further reactions]
  Chorismate <=> Prephenate (R01715, EC 5.4.99.5). Catalysed by chorismate mutase: aroG_pheA (FNIIJ_238).
  Indoleglycerol phosphate <=> Indole. Indoleglycerol phosphate <=> Indole + D-Glyceraldehyde 3-phosphate (R02340, EC 4.2.1.20). Catalysed by tryptophan synthase alpha chain: trpA; tryptophan synthase beta chain: trpB.
  Indole => L-Tryptophan. L-Serine + Indole <=> L-Tryptophan + H2O (R00674, EC 4.2.1.20). Catalysed by tryptophan synthase alpha chain: trpA; tryptophan synthase beta chain: trpB.

Name of this pathway: Phenylalanine, tyrosine and tryptophan biosynthesis - Candidatus Walczuchella monophlebidarum
KEGG pathway elv00400
Class: Metabolism > Amino acid metabolism
